Organism: Anaerotalea alkaliphila. Proteins placed by automatic annotation (unreviewed entries).

Sub-pathway: glycine from L-serine
Step 1 of 1: glycine hydroxymethyltransferase (EC 2.1.2.1). Genes: glyA (GXN74_07610, A0A7X5HVV2)
  (6R)-5,10-methylene-5,6,7,8-tetrahydrofolate + glycine + H2O = (6S)-5,6,7,8-tetrahydrofolate + L-serine [RHEA:15481]

Pathway: glycine biosynthesis (amino-acid biosynthesis) in Anaerotalea alkaliphila.
